23S rRNA modification in Agathobacter rectalis ATCC 33656

Genome GCF_000020605.1 (Clostridia); 8 of 12 orthologous groups present.

- RlmH, 23S rRNA pseudoU1915 N3-methylase RlmH (COG1576; EC 2.1.1.177): EUBREC_RS07895 (WP_012742603.1, 159 aa)
  pseudouridine(1915) in 23S rRNA + S-adenosyl-L-methionine = N(3)-methylpseudouridine(1915) in 23S rRNA + S-adenosyl-L-homocysteine + H(+)
- RlmK, 23S rRNA G2069 N7-methylase RlmK or C1962 C5-methylase RlmI (COG1092; EC 2.1.1.264): EUBREC_RS01870 (WP_012741325.1, 295 aa), EUBREC_RS13800 (WP_012743828.1, 435 aa)
  guanosine(2069) in 23S rRNA + S-adenosyl-L-methionine = N(2)-methylguanosine(2069) in 23S rRNA + S-adenosyl-L-homocysteine + H(+)
- RlmL, 23S rRNA G2445 N2-methylase RlmL (COG0116; EC 2.1.1.173): EUBREC_RS04050 (WP_041254478.1, 383 aa)
  guanosine(2445) in 23S rRNA + S-adenosyl-L-methionine = N(2)-methylguanosine(2445) in 23S rRNA + S-adenosyl-L-homocysteine + H(+)
- RlmN, 23S rRNA A2503 and tRNA A37 adenine C2-methylase RlmN (COG0820; EC 2.1.1.192): EUBREC_RS10560 (WP_012743170.1, 354 aa)
  (1) adenosine(2503) in 23S rRNA + 2 reduced [2Fe-2S]-[ferredoxin] + 2 S-adenosyl-L-methionine = 2-methyladenosine(2503) in 23S rRNA + 5'-deoxyadenosine + L-methionine + 2 oxidized [2Fe-2S]-[ferredoxin] + S-adenosyl-L-homocysteine. (2) adenosine(37) in tRNA + 2 reduced [2Fe-2S]-[ferredoxin] + 2 S-adenosyl-L-methionine = 2-methyladenosine(37) in tRNA + 5'-deoxyadenosine + L-methionine + 2 oxidized [2Fe-2S]-[ferredoxin] + S-adenosyl-L-homocysteine
- RlhA, 23S rRNA C2501 and tRNA U34 5'-hydroxylation protein RlhA/YrrN/YrrO (COG0826): EUBREC_RS07415 (WP_041254026.1, 708 aa), EUBREC_RS08525 (WP_022293414.1, 417 aa), EUBREC_RS13410 (WP_012743739.1, 303 aa)
- RluA, 23S rRNA- or tRNA-specific pseudouridine synthase RluA (COG0564; EC 5.4.99.28;EC 5.4.99.29): EUBREC_RS02140 (WP_012741380.1, 244 aa), EUBREC_RS07530 (WP_012742525.1, 324 aa), EUBREC_RS07750 (WP_012742573.1, 312 aa), EUBREC_RS08175 (WP_012742659.1, 295 aa)
  uridine(32) in tRNA = pseudouridine(32) in tRNA; uridine(746) in 23S rRNA = pseudouridine(746) in 23S rRNA
- MrnC, 23S rRNA maturation mini-RNase III (COG1939; EC 3.1.26.-): EUBREC_RS06435 (WP_012742301.1, 142 aa)
- YhaM, 23S rRNA maturation 3'-5' exoribonuclease YhaM (COG3481): EUBREC_RS13095 (WP_012743669.1, 314 aa)
Not found in this genome: RlmE (COG0293), RlmF (COG3129), RlmJ (COG2961), RlmM (COG2933)
